A KEGG organism pathway
Organism: Pseudomonas lundensis (Prokaryotes > Bacteria > other Gammaproteobacteria > Pseudomonas)
The steps and any description are KEGG's general ones. This genome's genes are matched to them by orthology.

Reactions:
* 3-Hydroxy-3-(4-methylpent-3-en-1-yl)glutaryl-CoA => 7-Methyl-3-oxo-6-octenoyl-CoA. 3-Hydroxy-3-(4-methylpent-3-en-1-yl)glutaryl-CoA <=> 7-Methyl-3-oxo-6-octenoyl-CoA + Acetate (R08090, EC 4.1.3.4). Catalysed by hydroxymethylglutaryl-CoA lyase: AA042_17380.
* 7-Methyl-3-oxo-6-octenoyl-CoA => 5-Methylhex-4-enoyl-CoA. 7-Methyl-3-oxo-6-octenoyl-CoA + CoA <=> 5-Methylhex-4-enoyl-CoA + Acetyl-CoA (R08091, EC 2.3.1.16). Catalysed by acetyl-CoA acyltransferase: fadA (AA042_02985).
* (2E)-5-Methylhexa-2,4-dienoyl-CoA => 3-Hydroxy-5-methylhex-4-enoyl-CoA. (2E)-5-Methylhexa-2,4-dienoyl-CoA + H2O <=> 3-Hydroxy-5-methylhex-4-enoyl-CoA (R08093, EC 4.2.1.17). Catalysed by enoyl-CoA hydratase: AA042_00270; 3-hydroxyacyl-CoA dehydrogenase / enoyl-CoA hydratase / 3-hydroxybutyryl-CoA epimerase / enoyl-CoA isomerase: AA042_02990.
* 3-Hydroxy-5-methylhex-4-enoyl-CoA => 5-Methyl-3-oxo-4-hexenoyl-CoA. 3-Hydroxy-5-methylhex-4-enoyl-CoA + NAD+ <=> 5-Methyl-3-oxo-4-hexenoyl-CoA + NADH + H+ (R08094, EC 1.1.1.35). Catalysed by 3-hydroxyacyl-CoA dehydrogenase / enoyl-CoA hydratase / 3-hydroxybutyryl-CoA epimerase / enoyl-CoA isomerase: AA042_02990.
* 5-Methyl-3-oxo-4-hexenoyl-CoA => 3-Methylcrotonyl-CoA. 5-Methyl-3-oxo-4-hexenoyl-CoA + CoA <=> 3-Methylcrotonyl-CoA + Acetyl-CoA (R08095, EC 2.3.1.16). Catalysed by acetyl-CoA acyltransferase: fadA.
* cis-2-Methyl-5-isopropylhexa-2,5-dienoyl-CoA => 3-Hydroxy-2,6-dimethyl-5-methylene-heptanoyl-CoA. cis-2-Methyl-5-isopropylhexa-2,5-dienoyl-CoA + H2O <=> 3-Hydroxy-2,6-dimethyl-5-methylene-heptanoyl-CoA (R06411, EC 4.2.1.17). Catalysed by enoyl-CoA hydratase: AA042_00270; 3-hydroxyacyl-CoA dehydrogenase / enoyl-CoA hydratase / 3-hydroxybutyryl-CoA epimerase / enoyl-CoA isomerase: AA042_02990.
* trans-2-Methyl-5-isopropylhexa-2,5-dienoyl-CoA => 3-Hydroxy-2,6-dimethyl-5-methylene-heptanoyl-CoA. trans-2-Methyl-5-isopropylhexa-2,5-dienoyl-CoA + H2O <=> 3-Hydroxy-2,6-dimethyl-5-methylene-heptanoyl-CoA (R06412, EC 4.2.1.17). Catalysed by enoyl-CoA hydratase: AA042_00270; 3-hydroxyacyl-CoA dehydrogenase / enoyl-CoA hydratase / 3-hydroxybutyryl-CoA epimerase / enoyl-CoA isomerase: AA042_02990.

This pathway is Pinene, camphor and geraniol degradation - Pseudomonas lundensis.
KEGG pathway plq00907
Class: Metabolism > Metabolism of terpenoids and polyketides
